A KEGG organism pathway
Organism: Ruminococcus gauvreauii (Prokaryotes > Bacteria > Clostridia > Ruminococcus)
Derived from the reference map by orthology, which does not show that the pathway is active here.

Reactions
- L-Methionine => S-Adenosyl-L-methionine. Orthophosphate + Diphosphate + S-Adenosyl-L-methionine <=> ATP + L-Methionine + H2O (R00177, EC 2.5.1.6). Catalysed by S-adenosylmethionine synthetase: metK (NQ502_08640).
- cis-beta-D-Glucosyl-2-hydroxycinnamate => cis-2-Hydroxycinnamate. cis-beta-D-Glucosyl-2-hydroxycinnamate + H2O <=> cis-2-Hydroxycinnamate + D-Glucose (R04998, EC 3.2.1.21). Catalysed by beta-glucosidase: NQ502_13050.

The pathway described above: Biosynthesis of various plant secondary metabolites - Ruminococcus gauvreauii
KEGG pathway rgv00999
Class: Metabolism > Biosynthesis of other secondary metabolites
